Long-term potentiation - Arvicola amphibius (Eurasian water vole)
KEGG pathway aamp04720
Organism: Arvicola amphibius (Eurasian water vole) (Eukaryotes > Animals > Mammals > Rodents)
Projected from a reference pathway through KEGG orthologs, so not all of it need apply to this organism.
Class: Organismal Systems > Nervous system

Hippocampal long-term potentiation (LTP), a long-lasting increase in synaptic efficacy, is the molecular basis for learning and memory. Tetanic stimulation of afferents in the CA1 region of the hippocampus induces glutamate release and activation of glutamate receptors in dendritic spines. A large increase in [Ca2+]i resulting from influx through NMDA receptors leads to constitutive activation of CaM kinase II (CaM KII) . Constitutively active CaM kinase II phosphorylates AMPA receptors, resulting in potentiation of the ionic conductance of AMPA receptors. Early-phase LTP (E-LTP) expression is due, in part, to this phosphorylation of the AMPA receptor. It is hypothesized that postsynaptic Ca2+ increases generated through NMDA receptors activate several signal transduction pathways including the Erk/MAP kinase and cAMP regulatory pathways. The convergence of these pathways at the level of the CREB/CRE transcriptional pathway may increase expression of a family of genes required for late-phase LTP (L-LTP).

[Interactions and regulation (reference wiring, genes placed by orthology)]
* L-Glutamate activates Gria1/Gria2, Grin1 group (Grin1, Grin2a, Grin2b, Grin2c, Grin2d) and Grm1/Grm5.
* Gria1/Gria2 acts indirectly on Grin1 group.
* Grin1 group is linked to Calm2 group (Calm2, Calml4, Calml3, Calm1, Calm3, 119809106 [CALM], 119815477 [CALM], 119817552 [CALM]) via Calcium cation.
* Calm2 group is linked to Cacna1c and Itpr1/Itpr2/Itpr3 via Calcium cation.
* Calm2 group activates Ppp3cb group (Ppp3cb, Ppp3cc, Ppp3ca, Ppp3r1, Ppp3r2), Adcy1/Adcy8, Camk2g group (Camk2g, Camk2d, Camk2b, Camk2a), Hras group (Hras, Kras, Nras, 119804230 [KRAS]) and Camk4.
* Adcy1/Adcy8 is linked to Prkacb/Prkaca and Rapgef3 via 3',5'-Cyclic AMP.
* Rapgef3 activates Rap1a/Rap1b.
* Rap1a/Rap1b activates Braf group (Braf, Raf1, Araf, 119805902 [RAF1]).
* Braf group activates Map2k1/Map2k2.
* Map2k1/Map2k2 activates Mapk3/Mapk1.
* Mapk3/Mapk1 activates Rps6ka6 group (Rps6ka6, Rps6ka3, Rps6ka1, Rps6ka2).
* Rps6ka6 group activates Atf4 by phosphorylation.
* Prkacb/Prkaca activates Rap1a/Rap1b and Mapk3/Mapk1.
* Prkacb/Prkaca activates Gria1/Gria2 and Ppp1r1a by phosphorylation.
* Ppp1r1a inhibits Ppp1ca group (Ppp1ca, Ppp1cb, Ppp1cc, 119804974 [PPP1C]).
* Ppp1ca group inhibits Camk2g group.
* Camk2g group activates Grm1/Grm5.
* Camk2g group activates Gria1/Gria2 by phosphorylation.
* Camk2g group acts indirectly on Mapk3/Mapk1.
* Grm1/Grm5 activates 119812597 [GNAQ].
* 119812597 [GNAQ] activates Plcb2 group (Plcb2, Plcb1, Plcb4, Plcb3).
* Plcb2 group is linked to Prkca/Prkcb/Prkcg via Diacylglycerol.
* Plcb2 group is linked to Itpr1/Itpr2/Itpr3 via D-myo-Inositol 1,4,5-trisphosphate.
* Prkca/Prkcb/Prkcg acts indirectly on Grin1 group.
* Ppp3cb group inhibits Ppp1r1a.
* Hras group activates Braf group.
* Camk4 activates Crebbp/Ep300 by phosphorylation.
* Crebbp/Ep300 binds Atf4.

[Genes]
* Calm2 (119808332): calmodulin-2 [K02183]
* Calml4 (119808754): calmodulin-like protein 4 [K02183]
* 119809106: calmodulin-1 [K02183]
* 119815477: calmodulin-1 [K02183]
* Calml3 (119817551): calmodulin-like protein 3 [K02183]
* 119817552: calmodulin-4-like [K02183]
* Calm1 (119818370): calmodulin-1 [K02183]
* Calm3 (119821021): calmodulin-3 [K02183]
* Prkca (119812144): protein kinase C alpha type [K02677; EC 2.7.11.13]
* Hras (119800249): GTPase HRas isoform X1 [K02833]
* Prkacb (119800975): LOW QUALITY PROTEIN: cAMP-dependent protein kinase catalytic subunit beta [K04345; EC 2.7.11.11]
* Prkaca (119802004): cAMP-dependent protein kinase catalytic subunit alpha [K04345; EC 2.7.11.11]
* Ppp3cb (119800012): serine/threonine-protein phosphatase 2B catalytic subunit beta isoform isoform X1 [K04348; EC 3.1.3.16]
* Ppp3cc (119800123): serine/threonine-protein phosphatase 2B catalytic subunit gamma isoform isoform X1 [K04348; EC 3.1.3.16]
* Ppp3ca (119800939): serine/threonine-protein phosphatase 2B catalytic subunit alpha isoform [K04348; EC 3.1.3.16]
* Rap1a (119800929): ras-related protein Rap-1A [K04353]
* Braf (119806667): LOW QUALITY PROTEIN: serine/threonine-protein kinase B-raf [K04365; EC 2.7.11.1]
* 119805902: RAF proto-oncogene serine/threonine-protein kinase [K04366; EC 2.7.11.1]
* Raf1 (119808272): RAF proto-oncogene serine/threonine-protein kinase isoform X1 [K04366; EC 2.7.11.1]
* Map2k1 (119809903): dual specificity mitogen-activated protein kinase kinase 1 [K04368; EC 2.7.12.2]
* Map2k2 (119827491): dual specificity mitogen-activated protein kinase kinase 2 [K04369; EC 2.7.12.2]
* Mapk3 (119813356): mitogen-activated protein kinase 3 [K04371; EC 2.7.11.24]
* Mapk1 (119824680): mitogen-activated protein kinase 1 [K04371; EC 2.7.11.24]
* Rps6ka6 (119804739): ribosomal protein S6 kinase alpha-6 isoform X1 [K04373; EC 2.7.11.1]
* Rps6ka3 (119804854): ribosomal protein S6 kinase alpha-3 isoform X1 [K04373; EC 2.7.11.1]
* Rps6ka1 (119816400): ribosomal protein S6 kinase alpha-1 isoform X1 [K04373; EC 2.7.11.1]
* Rps6ka2 (119820494): ribosomal protein S6 kinase alpha-2 [K04373; EC 2.7.11.1]
* Atf4 (119822546): cyclic AMP-dependent transcription factor ATF-4 [K04374]
* Crebbp (119811558): LOW QUALITY PROTEIN: CREB-binding protein [K04498; EC 2.3.1.48]
* Ep300 (119822927): histone acetyltransferase p300 [K04498; EC 2.3.1.48]
* Camk2g (119800462): calcium/calmodulin-dependent protein kinase type II subunit gamma isoform X1 [K04515; EC 2.7.11.17]
* Camk2d (119800784): calcium/calmodulin-dependent protein kinase type II subunit delta isoform X1 [K04515; EC 2.7.11.17]
* Camk2b (119808786): calcium/calmodulin-dependent protein kinase type II subunit beta isoform X1 [K04515; EC 2.7.11.17]
* Camk2a (119814221): calcium/calmodulin-dependent protein kinase type II subunit alpha isoform X1 [K04515; EC 2.7.11.17]
* Grm1 (119821203): metabotropic glutamate receptor 1 [K04603]
* Grm5 (119802846): LOW QUALITY PROTEIN: metabotropic glutamate receptor 5 [K04604]
* 119812597: guanine nucleotide-binding protein G(q) subunit alpha [K04634]
* Cacna1c (119806908): voltage-dependent L-type calcium channel subunit alpha-1C isoform X1 [K04850]
* Itpr1 (119806390): inositol 1,4,5-trisphosphate receptor type 1 isoform X1 [K04958]
* Itpr2 (119806213): LOW QUALITY PROTEIN: inositol 1,4,5-trisphosphate receptor type 2 [K04959]
* Itpr3 (119823109): inositol 1,4,5-trisphosphate receptor type 3 [K04960]
* Gria1 (119811934): glutamate receptor 1 isoform X1 [K05197]
* Gria2 (119826282): glutamate receptor 2 isoform X1 [K05198]
* Grin1 (119818834): glutamate receptor ionotropic, NMDA 1 isoform X1 [K05208]
* Grin2a (119812911): glutamate receptor ionotropic, NMDA 2A isoform X1 [K05209]
* Grin2b (119806515): glutamate receptor ionotropic, NMDA 2B [K05210]
* Grin2c (119812477): glutamate receptor ionotropic, NMDA 2C [K05211]
* Grin2d (119802465): glutamate receptor ionotropic, NMDA 2D [K05212]
* Plcb2 (119814344): 1-phosphatidylinositol 4,5-bisphosphate phosphodiesterase beta-2 isoform X1 [K05858; EC 3.1.4.11]
* Plcb1 (119814366): 1-phosphatidylinositol 4,5-bisphosphate phosphodiesterase beta-1 isoform X1 [K05858; EC 3.1.4.11]
* Plcb4 (119814933): 1-phosphatidylinositol 4,5-bisphosphate phosphodiesterase beta-4 [K05858; EC 3.1.4.11]
* Plcb3 (119824882): 1-phosphatidylinositol 4,5-bisphosphate phosphodiesterase beta-3 [K05858; EC 3.1.4.11]
* Camk4 (119814676): calcium/calmodulin-dependent protein kinase type IV [K05869; EC 2.7.11.17]
* Ppp3r1 (119823004): calcineurin subunit B type 1 [K06268]
* Ppp3r2 (119826596): calcineurin subunit B type 2 [K06268]
* Ppp1ca (119801984): serine/threonine-protein phosphatase PP1-alpha catalytic subunit [K06269; EC 3.1.3.16]
* 119804974: serine/threonine-protein phosphatase PP1-gamma catalytic subunit-like [K06269; EC 3.1.3.16]
* Ppp1cb (119807529): serine/threonine-protein phosphatase PP1-beta catalytic subunit [K06269; EC 3.1.3.16]
* Ppp1cc (119825387): serine/threonine-protein phosphatase PP1-gamma catalytic subunit [K06269; EC 3.1.3.16]
* 119804230: GTPase KRas [K07827]
* Kras (119806318): GTPase KRas isoform X1 [K07827]
* Nras (119801497): GTPase NRas [K07828]
* Rap1b (119803252): ras-related protein Rap-1b [K07836]
* Rapgef3 (119823360): Rap guanine nucleotide exchange factor 3 [K08014]
* Adcy1 (119800365): adenylate cyclase type 1 [K08041; EC 4.6.1.1]
* Adcy8 (119823121): adenylate cyclase type 8 isoform X1 [K08048; EC 4.6.1.1]
* Ppp1r1a (119822626): protein phosphatase 1 regulatory subunit 1A [K08050]
* Araf (119805132): serine/threonine-protein kinase A-Raf isoform X1 [K08845; EC 2.7.11.1]
* Prkcb (119822917): protein kinase C beta type isoform X1 [K19662; EC 2.7.11.13]
* Prkcg (119820784): protein kinase C gamma type [K19663; EC 2.7.11.13]
